O-Antigen nucleotide sugar biosynthesis - Xiphophorus hellerii (green swordtail)
KEGG pathway xhe00541
Organism: Xiphophorus hellerii (green swordtail) (Eukaryotes > Animals > Fishes > other Teleostei)
Genes are placed on KEGG's reference pathway by orthology. The organism may not use every step.
Class: Metabolism > Glycan biosynthesis and metabolism

CMP-Neu5Ac/Neu5Gc biosynthesis, animals, UDP-GlcNAc => CMP-Neu5Ac => CMP-Neu5Gc (module M00955, complete in this genome):
(1) UDP-N-acetyl-alpha-D-glucosamine => N-Acetyl-D-mannosamine. UDP-N-acetyl-alpha-D-glucosamine + H2O <=> N-Acetyl-D-mannosamine + UDP (R00414, EC 3.2.1.183). Catalysed by bifunctional UDP-N-acetylglucosamine 2-epimerase / N-acetylmannosamine kinase: gne (116720160).
(2) N-Acetyl-D-mannosamine => N-Acetyl-D-mannosamine 6-phosphate. ATP + N-Acetyl-D-mannosamine <=> ADP + N-Acetyl-D-mannosamine 6-phosphate (R02705, EC 2.7.1.60). Catalysed by bifunctional UDP-N-acetylglucosamine 2-epimerase / N-acetylmannosamine kinase: gne.
(3) N-Acetyl-D-mannosamine 6-phosphate <=> N-Acetylneuraminate 9-phosphate. N-Acetylneuraminate 9-phosphate + Orthophosphate <=> N-Acetyl-D-mannosamine 6-phosphate + Phosphoenolpyruvate + H2O (R04435, EC 2.5.1.56, 2.5.1.57). Catalysed by sialic acid synthase: nansa (116720640).
(4) N-Acetylneuraminate 9-phosphate => N-Acetylneuraminate. N-Acetylneuraminate 9-phosphate + H2O <=> N-Acetylneuraminate + Orthophosphate (R01805, EC 3.1.3.29). Catalysed by N-acylneuraminate-9-phosphatase: nanp (116713443).
(5) N-Acetylneuraminate <=> CMP-N-acetylneuraminate. CTP + N-Acetylneuraminate <=> Diphosphate + CMP-N-acetylneuraminate (R01117, EC 2.7.7.43). Catalysed by N-acylneuraminate/3-deoxy-D-glycero-D-galacto-nononate cytidylyltransferase: 116733437, 116733438.
(6) CMP-N-acetylneuraminate => CMP-N-glycoloylneuraminate. CMP-N-acetylneuraminate + 2 Ferrocytochrome b5 + Oxygen + 2 H+ <=> CMP-N-glycoloylneuraminate + 2 Ferricytochrome b5 + H2O (R01115, EC 1.14.18.2). Catalysed by CMP-N-acetylneuraminate monooxygenase: cmah (116736619).

GDP-L-Fuc biosynthesis, GDP-Man => GDP-L-Fuc (module M01016, complete in this genome):
(1) GDP-mannose => GDP-4-dehydro-6-deoxy-D-mannose. GDP-mannose <=> GDP-4-dehydro-6-deoxy-D-mannose + H2O (R00888, EC 4.2.1.47). Catalysed by GDPmannose 4,6-dehydratase: gmds (116726296).
(2) GDP-4-dehydro-6-deoxy-D-mannose => GDP-L-fucose. GDP-L-fucose + NADP+ <=> GDP-4-dehydro-6-deoxy-D-mannose + NADPH + H+ (R05692, EC 1.1.1.271). Catalysed by GDP-L-fucose synthase: tsta3 (116726291).

Further reactions:
* UDP-glucose => UDP-glucuronate. UDP-glucose + H2O + 2 NAD+ <=> UDP-glucuronate + 2 NADH + 2 H+ (R00286, EC 1.1.1.22). Catalysed by UDPglucose 6-dehydrogenase: ugdh (116720368).
* D-Mannose 6-phosphate => 3-Deoxy-D-glycero-D-galacto-non-2-ulopyranosonate 9-phosphate. Phosphoenolpyruvate + D-Mannose 6-phosphate + H2O <=> 3-Deoxy-D-glycero-D-galacto-non-2-ulopyranosonate 9-phosphate + Orthophosphate (R11439, EC 2.5.1.132). Catalysed by sialic acid synthase: nansa.
* 3-Deoxy-D-glycero-D-galacto-non-2-ulopyranosonate => CMP-3-deoxy-D-glycero-D-galacto-non-2-ulopyranosonate. CTP + 3-Deoxy-D-glycero-D-galacto-non-2-ulopyranosonate <=> Diphosphate + CMP-3-deoxy-D-glycero-D-galacto-non-2-ulopyranosonate (R11441, EC 2.7.7.92). Catalysed by N-acylneuraminate/3-deoxy-D-glycero-D-galacto-nononate cytidylyltransferase: 116733437, 116733438.
* D-Mannose 1-phosphate <=> GDP-mannose. GTP + D-Mannose 1-phosphate <=> Diphosphate + GDP-mannose (R00885, EC 2.7.7.13). Catalysed by mannose-1-phosphate guanylyltransferase: gmppb (116710838), gmppaa (116723361).
* Ferrocytochrome b5 + N-Acetylneuraminate => Ferricytochrome b5 + N-Glycoloyl-neuraminate. N-Acetylneuraminate + 2 Ferrocytochrome b5 + Oxygen + 2 H+ <=> N-Glycoloyl-neuraminate + 2 Ferricytochrome b5 + H2O (R01803, EC 1.14.18.2). Catalysed by CMP-N-acetylneuraminate monooxygenase: cmah.
* N-Glycoloyl-neuraminate <=> CMP-N-glycoloylneuraminate. CTP + N-Glycoloyl-neuraminate <=> Diphosphate + CMP-N-glycoloylneuraminate (R04215, EC 2.7.7.43). Catalysed by N-acylneuraminate/3-deoxy-D-glycero-D-galacto-nononate cytidylyltransferase: 116733437, 116733438.
* N-Acetylneuraminate => N-Acetyl-D-mannosamine. N-Acetylneuraminate <=> N-Acetyl-D-mannosamine + Pyruvate (R01811, EC 4.1.3.3). Catalysed by N-acetylneuraminate lyase: npl (116725840).
* D-Glucose 1-phosphate <=> UDP-glucose. UTP + D-Glucose 1-phosphate <=> Diphosphate + UDP-glucose (R00289, EC 2.7.7.9). Catalysed by UTP--glucose-1-phosphate uridylyltransferase: ugp2b (116713155), 116719752.
* N-Acetyl-alpha-D-glucosamine 1-phosphate => UDP-N-acetyl-alpha-D-glucosamine. UTP + N-Acetyl-alpha-D-glucosamine 1-phosphate <=> Diphosphate + UDP-N-acetyl-alpha-D-glucosamine (R00416, EC 2.7.7.23). Catalysed by UDP-N-acetylglucosamine/UDP-N-acetylgalactosamine diphosphorylase: uap1l1 (116723967), uap1 (116725519).

Modules complete in this genome:
* CMP-Neu5Ac/Neu5Gc biosynthesis, animals, UDP-GlcNAc => CMP-Neu5Ac => CMP-Neu5Gc (M00955)
* GDP-L-Fuc biosynthesis, GDP-Man => GDP-L-Fuc (M01016)
